Organism: Thiocystis violascens DSM 198, genome GCF_000227745.2 (Gammaproteobacteria); 8 of 13 orthologous groups of one pathway present.

- PanB, Ketopantoate hydroxymethyltransferase (COG0413; EC 2.1.2.11): THIVI_RS00490 (WP_014776692.1, 267 aa)
  (6R)-5,10-methylene-5,6,7,8-tetrahydrofolate + 3-methyl-2-oxobutanoate + H2O = 2-dehydropantoate + (6S)-5,6,7,8-tetrahydrofolate
- PanE, Ketopantoate reductase (COG1893; EC 1.1.1.169): THIVI_RS18610 (WP_245537311.1, 305 aa)
  (R)-pantoate + NADP(+) = 2-dehydropantoate + NADPH + H(+)
- PanD, Aspartate 1-decarboxylase (COG0853; EC 4.1.1.11): THIVI_RS00500 (WP_014776694.1, 126 aa)
  L-aspartate + H(+) = beta-alanine + CO2
- GadA, Aspartate 1-decarboxylase (COG0076; EC 4.1.1.11): THIVI_RS10570 (WP_014778586.1, 556 aa), THIVI_RS19950 (WP_245537319.1, 494 aa)
  L-aspartate + H(+) = beta-alanine + CO2
- PanC, Pantothenate synthetase (pantoate--beta-alanine ligase, AMP-forming) (COG0414; EC 6.3.2.1): THIVI_RS00495 (WP_014776693.1, 285 aa)
  (R)-pantoate + beta-alanine + ATP = (R)-pantothenate + AMP + diphosphate + H(+)
- CoaBC, Phosphopantothenoylcysteine synthetase (COG0452; EC 4.1.1.36;EC 6.3.2.5): THIVI_RS13205 (WP_041446991.1, 403 aa)
  N-[(R)-4-phosphopantothenoyl]-L-cysteine + H(+) = (R)-4'-phosphopantetheine + CO2; (R)-4'-phosphopantothenate + L-cysteine + CTP = N-[(R)-4-phosphopantothenoyl]-L-cysteine + CMP + diphosphate + H(+)
- CoaD, Phosphopantetheine adenylyltransferase (COG0669; EC 2.7.7.3): THIVI_RS14540 (WP_014779303.1, 158 aa)
  (R)-4'-phosphopantetheine + ATP + H(+) = 3'-dephospho-CoA + diphosphate
- CoaE, Dephospho-CoA kinase (COG0237; EC 2.7.1.24): THIVI_RS01160 (WP_014776816.1, 199 aa)
  3'-dephospho-CoA + ATP = ADP + CoA + H(+)
Not found in this genome: aPPS (COG1701), CoaA (COG1072), PanK (COG5146), PoK (COG1829), CAB4 (COG1019)

Pathway or system: Pantothenate/CoA biosynthesis.
